# Vancomycin resistance - Desulfitobacterium dehalogenans
KEGG pathway ddh01502
Organism: Desulfitobacterium dehalogenans (Prokaryotes > Bacteria > Clostridia > Desulfitobacterium)
Projected from a reference pathway through KEGG orthologs, so not all of it need apply to this organism.
Class: Human Diseases > Drug resistance: antimicrobial

Interactions and regulation (reference wiring, genes placed by orthology)
Vancomycin is linked to Desde_1756 [vanSC] (relation type not given).
Desde_1756 [vanSC] activates Desde_1755 [vanRC] by phosphorylation.

Genes
Desde_1756: signal transduction histidine kinase [K18350; EC 2.7.13.3]
Desde_1755: response regulator with CheY-like receiver domain and winged-helix DNA-binding domain [K18349]
Desde_2184: D-alanine--D-alanine ligase [K01921; EC 6.3.2.4]
Desde_1277: alanine racemase [K01775; EC 5.1.1.1]
Desde_4154: alanine racemase [K01775; EC 5.1.1.1]
Desde_3454: UDP-N-acetylmuramyl pentapeptide synthase [K01929; EC 6.3.2.10]
Desde_3453: Phospho-N-acetylmuramoyl-pentapeptide-transferase [K01000; EC 2.7.8.13]
Desde_3450: UDP-N-acetylglucosamine--N-acetylmuramyl-(pentapeptide) pyrophosphoryl-undecaprenol N-acetylglucosamine transferase [K02563; EC 2.4.1.227]
